Organism: Pseudohaemophilus paraphrohaemolyticus. Proteins placed by automatic annotation (unreviewed entries).

Member: 3-deoxy-8-phosphooctulonate synthase (EC 2.5.1.55). Genes: kdsA (DPV92_07665, A0A369ZQV3)
  D-arabinose 5-phosphate + phosphoenolpyruvate + H2O = 3-deoxy-alpha-D-manno-2-octulosonate-8-phosphate + phosphate [RHEA:14053]
Member: Kdo2-lipid IVA acyltransferase (EC 2.3.1.241). Genes: lpxL (DPV92_09575, A0A369ZQV9)
  an alpha-Kdo-(2->4)-alpha-Kdo-(2->6)-lipid IVA + a fatty acyl-[ACP] = an alpha-Kdo-(2->4)-alpha-Kdo-(2->6)-(acyl)-lipid IVA + holo-[ACP] [RHEA:69396]
Member: acyl-Kdo2-lipid IVA acyltransferase (EC 2.3.1.243). Genes: msbB (DPV92_02625, A0A369ZR76)
  an alpha-Kdo-(2->4)-alpha-Kdo-(2->6)-(acyl)-lipid IVA + a fatty acyl-[ACP] = an alpha-Kdo-(2->4)-alpha-Kdo-(2->6)-lipid A + holo-[ACP] [RHEA:69400]

Pathway: lipopolysaccharide biosynthesis (bacterial outer membrane biogenesis) in Pseudohaemophilus paraphrohaemolyticus.
